L-arginine biosynthesis in Alectoria fallacina

Class: Amino-acid biosynthesis. Proteins placed by automatic annotation (unreviewed entries).

Sub-pathway: L-arginine from L-ornithine and carbamoyl phosphate
Step 3 of 3: argininosuccinate lyase (EC 4.3.2.1). Genes: ALECFALPRED_003708 (A0A8H3IGR2)
  2-(N(omega)-L-arginino)succinate = fumarate + L-arginine [RHEA:24020]

Sub-pathway: N(2)-acetyl-L-ornithine from L-glutamate
Step 1 of 4: amino-acid N-acetyltransferase (EC 2.3.1.1). Genes: ARG2 (ALECFALPRED_009270, A0A8H3PJC5)
  L-glutamate + acetyl-CoA = N-acetyl-L-glutamate + CoA + H(+) [RHEA:24292]
Step 1 of 4: amino-acid N-acetyltransferase (EC 2.3.1.1); glutamate N-acetyltransferase (EC 2.3.1.35). Genes: ALECFALPRED_010129 (A0A8H3F1M3)
  L-glutamate + acetyl-CoA = N-acetyl-L-glutamate + CoA + H(+) [RHEA:24292]
  N(2)-acetyl-L-ornithine + L-glutamate = N-acetyl-L-glutamate + L-ornithine [RHEA:15349]

Not placed at a step:
Other members. Genes: ALECFALPRED_007046 (A0A8H3GBX2), ARG8 (ALECFALPRED_007331, A0A8H3IF72), ARG6 (ALECFALPRED_010278, A0A8H3PK34)
